Ascorbate and aldarate metabolism - Brevundimonas nasdae
KEGG pathway bnd00053
Organism: Brevundimonas nasdae (Prokaryotes > Bacteria > Alphaproteobacteria > Brevundimonas)
The steps and any description are KEGG's general ones. This genome's genes are matched to them by orthology.
Class: Metabolism > Carbohydrate metabolism

[UDP-GlcA/GalA biosynthesis, UDP-Glc => UDP-GlcA => UDP-GalA (module M00999, complete in this genome)]
1. UDP-glucose => UDP-glucuronate. UDP-glucose + H2O + 2 NAD+ <=> UDP-glucuronate + 2 NADH + 2 H+ (R00286, EC 1.1.1.22). Catalysed by UDPglucose 6-dehydrogenase: KWG56_14770, KWG56_16710.
2. UDP-glucuronate <=> UDP-D-galacturonate (R01385, EC 5.1.3.6). Catalysed by UDP-glucuronate 4-epimerase: KWG56_16705.

[Further reactions]
  D-Glucuronolactone <=> D-Glucarate. D-Glucuronolactone + NAD+ + 2 H2O <=> D-Glucarate + NADH + H+ (R02957, EC 1.2.1.3). Catalysed by aldehyde dehydrogenase (NAD+): KWG56_02530.
  2,5-Dioxopentanoate <=> 2-Oxoglutarate. 2,5-Dioxopentanoate + NADP+ + H2O <=> 2-Oxoglutarate + NADPH + H+ (R00264, EC 1.2.1.3). Catalysed by aldehyde dehydrogenase (NAD+): KWG56_02530.

[Modules complete in this genome]
  UDP-GlcA/GalA biosynthesis, UDP-Glc => UDP-GlcA => UDP-GalA (M00999)
